Organism: Spongiivirga citrea. Proteins placed by automatic annotation (unreviewed entries).

Member: N-acetylmuramic acid 6-phosphate etherase (EC 4.2.1.126). Genes: murQ (GWK10_01195, A0A6M0CG01)
  N-acetyl-D-muramate 6-phosphate + H2O = N-acetyl-D-glucosamine 6-phosphate + (R)-lactate [RHEA:26410]

Pathway: N-acetylmuramate degradation (amino-sugar metabolism) in Spongiivirga citrea.
